MapMan bin: Cellular respiration > oxidative phosphorylation > cytochrome c > CCM cytochrome c maturation system (system I) > CcmABC complex
Species: Tarenaya hassleriana
Database: MapMan bin assignment (PLAZA 5.0)
Identifier: 2.4.4.2.1
Parent bin: Cellular respiration > oxidative phosphorylation > cytochrome c > CCM cytochrome c maturation system (system I)
Child terms with annotated genes: Cellular respiration > oxidative phosphorylation > cytochrome c > CCM cytochrome c maturation system (system I) > CcmABC complex > ATP-binding component CcmA (1)

Cellular respiration > oxidative phosphorylation > cytochrome c > CCM cytochrome c maturation system (system I) > CcmABC complex > ATP-binding component CcmA (1):
- THA.LOC104822364
